Organism: Tabrizicola piscis K13M18, genome GCF_003940805.1 (Alphaproteobacteria); 7 of 8 orthologous groups of one pathway present.

- Zwf, Glucose-6-phosphate dehydrogenase (COG0364; EC 1.1.1.49): EI545_RS00460 (WP_125323601.1, 484 aa)
  D-glucose 6-phosphate + NADP(+) = 6-phospho-D-glucono-1,5-lactone + NADPH + H(+)
- Pgl, 6-phosphogluconolactonase (COG0363; EC 3.1.1.31): EI545_RS00455 (WP_125323600.1, 223 aa), EI545_RS16205 (WP_125326423.1, 259 aa)
  6-phospho-D-glucono-1,5-lactone + H2O = 6-phospho-D-gluconate + H(+)
- Gnd, 6-phosphogluconate dehydrogenase (COG0362; EC 1.1.1.44): EI545_RS04385 (WP_125327237.1, 466 aa)
  6-phospho-D-gluconate + NADP(+) = D-ribulose 5-phosphate + CO2 + NADPH
- Rpe, Ribulose-5-phosphate 3-epimerase (COG0036; EC 5.1.3.1): EI545_RS00155 (WP_125323545.1, 230 aa)
  D-ribulose 5-phosphate = D-xylulose 5-phosphate
- RpiA, Ribose 5-phosphate isomerase A (COG0120; EC 5.3.1.6): EI545_RS17380 (WP_125326631.1, 262 aa)
  aldehydo-D-ribose 5-phosphate = D-ribulose 5-phosphate
- TktA, Transketolase (COG0021; EC 2.2.1.1): EI545_RS19980 (WP_125327110.1, 671 aa)
  D-sedoheptulose 7-phosphate + D-glyceraldehyde 3-phosphate = aldehydo-D-ribose 5-phosphate + D-xylulose 5-phosphate
- TalB, Transaldolase (COG0176; EC 2.2.1.2): EI545_RS06020 (WP_125324628.1, 217 aa)
  D-sedoheptulose 7-phosphate + D-glyceraldehyde 3-phosphate = D-erythrose 4-phosphate + beta-D-fructose 6-phosphate
Not found in this genome: RpiB (COG0698)

Pathway or system: Pentose phosphate pathway.
